Organism: Rhodopseudomonas faecalis. Proteins placed by automatic annotation (unreviewed entries).

Sub-pathway: IMP from 5-formamido-1-(5-phospho-D-ribosyl)imidazole-4-carboxamide
Step 1 of 1: IMP cyclohydrolase (EC 3.5.4.10); phosphoribosylaminoimidazolecarboxamide formyltransferase (EC 2.1.2.3). Genes: purH (BJ122_12931, A0A318T8L9)
  IMP + H2O = 5-formamido-1-(5-phospho-D-ribosyl)imidazole-4-carboxamide [RHEA:18445]
  (6R)-10-formyltetrahydrofolate + 5-amino-1-(5-phospho-beta-D-ribosyl)imidazole-4-carboxamide = 5-formamido-1-(5-phospho-D-ribosyl)imidazole-4-carboxamide + (6S)-5,6,7,8-tetrahydrofolate [RHEA:22192]

Sub-pathway: N(1)-(5-phospho-D-ribosyl)glycinamide from 5-phospho-alpha-D-ribose 1-diphosphate
Step 1 of 2: amidophosphoribosyltransferase (EC 2.4.2.14). Genes: purF (BJ122_10799, A0A318TNC2)
  5-phospho-beta-D-ribosylamine + L-glutamate + diphosphate = 5-phospho-alpha-D-ribose 1-diphosphate + L-glutamine + H2O [RHEA:14905]
Step 2 of 2: phosphoribosylamine--glycine ligase (EC 6.3.4.13). Genes: purD (BJ122_10912, A0A318TD30)
  5-phospho-beta-D-ribosylamine + glycine + ATP = N(1)-(5-phospho-beta-D-ribosyl)glycinamide + ADP + phosphate + H(+) [RHEA:17453]

Sub-pathway: N(2)-formyl-N(1)-(5-phospho-D-ribosyl)glycinamide from N(1)-(5-phospho-D-ribosyl)glycinamide (10-formyl THF route)
Step 1 of 1: phosphoribosylglycinamide formyltransferase 1 (EC 2.1.2.2). Genes: purN (BJ122_107138, A0A318TFI4)
  N(1)-(5-phospho-beta-D-ribosyl)glycinamide + (6R)-10-formyltetrahydrofolate = N(2)-formyl-N(1)-(5-phospho-beta-D-ribosyl)glycinamide + (6S)-5,6,7,8-tetrahydrofolate + H(+) [RHEA:15053]

Sub-pathway: 5-amino-1-(5-phospho-D-ribosyl)imidazole from N(2)-formyl-N(1)-(5-phospho-D-ribosyl)glycinamide
Step 1 of 2: phosphoribosylformylglycinamidine synthase (EC 6.3.5.3). Genes: purS (BJ122_13913, A0A318T6N1), purL (BJ122_1398, A0A318TAP1)
  N(2)-formyl-N(1)-(5-phospho-beta-D-ribosyl)glycinamide + L-glutamine + ATP + H2O = 2-formamido-N(1)-(5-O-phospho-beta-D-ribosyl)acetamidine + L-glutamate + ADP + phosphate + H(+) [RHEA:17129]
Step 1 of 2: phosphoribosylformylglycinamidine synthase (EC 6.3.5.3); glutaminase (EC 3.5.1.2). Genes: purQ (BJ122_13911, A0A318TAL2)
  N(2)-formyl-N(1)-(5-phospho-beta-D-ribosyl)glycinamide + L-glutamine + ATP + H2O = 2-formamido-N(1)-(5-O-phospho-beta-D-ribosyl)acetamidine + L-glutamate + ADP + phosphate + H(+) [RHEA:17129]
  L-glutamine + H2O = L-glutamate + NH4(+) [RHEA:15889]
Step 2 of 2: phosphoribosylformylglycinamidine cyclo-ligase (EC 6.3.3.1). Genes: purM (BJ122_107139, A0A318TNF7)
  2-formamido-N(1)-(5-O-phospho-beta-D-ribosyl)acetamidine + ATP = 5-amino-1-(5-phospho-beta-D-ribosyl)imidazole + ADP + phosphate + H(+) [RHEA:23032]

Sub-pathway: 5-amino-1-(5-phospho-D-ribosyl)imidazole-4-carboxylate from 5-amino-1-(5-phospho-D-ribosyl)imidazole (N5-CAIR route)
Step 1 of 2: 5-(carboxyamino)imidazole ribonucleotide synthase (EC 6.3.4.18). Genes: purK (BJ122_11177, A0A318TFF2)
  5-amino-1-(5-phospho-beta-D-ribosyl)imidazole + hydrogencarbonate + ATP = 5-carboxyamino-1-(5-phospho-D-ribosyl)imidazole + ADP + phosphate + 2 H(+) [RHEA:19317]
Step 2 of 2: 5-(carboxyamino)imidazole ribonucleotide mutase (EC 5.4.99.18). Genes: purE (BJ122_11176, A0A318TD77)
  5-carboxyamino-1-(5-phospho-D-ribosyl)imidazole + H(+) = 5-amino-1-(5-phospho-D-ribosyl)imidazole-4-carboxylate [RHEA:13193]

Sub-pathway: 5-amino-1-(5-phospho-D-ribosyl)imidazole-4-carboxamide from 5-amino-1-(5-phospho-D-ribosyl)imidazole-4-carboxylate
Step 1 of 2: phosphoribosylaminoimidazolesuccinocarboxamide synthase (EC 6.3.2.6). Genes: purC (BJ122_13914, A0A318T839), purC (BJ122_12237, A0A318T8F1)
  5-amino-1-(5-phospho-D-ribosyl)imidazole-4-carboxylate + L-aspartate + ATP = (2S)-2-[5-amino-1-(5-phospho-beta-D-ribosyl)imidazole-4-carboxamido]succinate + ADP + phosphate + 2 H(+) [RHEA:22628]
Step 2 of 2: adenylosuccinate lyase (EC 4.3.2.2). Genes: BJ122_1029 (A0A318TJH8)
  N(6)-(1,2-dicarboxyethyl)-AMP = fumarate + AMP [RHEA:16853]
  (2S)-2-[5-amino-1-(5-phospho-beta-D-ribosyl)imidazole-4-carboxamido]succinate = 5-amino-1-(5-phospho-beta-D-ribosyl)imidazole-4-carboxamide + fumarate [RHEA:23920]

Sub-pathway: formate from 10-formyl-5,6,7,8-tetrahydrofolate
Step 1 of 1: formyltetrahydrofolate deformylase (EC 3.5.1.10). Genes: purU (BJ122_13716, A0A318T710)
  (6R)-10-formyltetrahydrofolate + H2O = (6S)-5,6,7,8-tetrahydrofolate + formate + H(+) [RHEA:19833]

Pathway: IMP biosynthesis via de novo pathway (purine metabolism) in Rhodopseudomonas faecalis.
